# Lmna
Organism: Rattus norvegicus (translated from human by orthology)
Evidence: text mining, prediction, high-throughput screens or automatic expansion of pathway diagrams; not curated as such by hand
Identifier: P48679
Protein name: Prelamin-A/C

Text-mined or predicted regulation:
Phosphorylation at Thr19 by Mapk8 [KEA; PMID 17570479]
Phosphorylation at Ser22 by Mapk3 [KEA, Sparser; PMID 17570479, 33030403]; Mapk8 [KEA; PMID 17570479]
Phosphorylation at Ser390 by Gsk3b [KEA; PMID 17570479]
Phosphorylation at Ser404 by Ins1 [Sparser; PMID 18808171]; A0A8I6G4B8 [Sparser; PMID 18808171]; Rps6ka3 [KEA; PMID 17570479]
Phosphorylation at Ser407 by A6J4J4 [KEA; PMID 17570479]; Prkdc [KEA; PMID 17570479]
Phosphorylation at Ser458 by Akt1 [Sparser; PMID 20980393, 23090008]